# Teichoic acid biosynthesis - Methylacidiphilum infernorum
KEGG pathway min00552
Organism: Methylacidiphilum infernorum (Prokaryotes > Bacteria > Verrucomicrobiota > Methylacidiphilum)
Derived from the reference map by orthology, which does not show that the pathway is active here.
Class: Metabolism > Glycan biosynthesis and metabolism

Teichoic acids (TAs) are a class of cell surface glycopolymers found in the cell wall of Gram-positive bacteria. They are anionic polymers consisting of glycerol phosphate (GroP) or ribitol phosphate (RboP) repeat units linked by phosphodiester bonds. There are two types of teichoic acids: wall teichoic acid (WTA), which is attached to peptidoglycan by a disaccharide linkage unit, and lipoteichoic acid (LTA), which is attached to the plasma membrane by the Glc-DAG anchor. The repat units of both WTA and LTA may further be modified by glycosyl residues and/or D-alanine esters, generating structural variations.

## Reactions
* di-trans,poly-cis-Undecaprenyl diphosphate => di-trans,poly-cis-Undecaprenyl phosphate. di-trans,poly-cis-Undecaprenyl diphosphate + H2O <=> di-trans,poly-cis-Undecaprenyl phosphate + Orthophosphate (R05627, EC 3.6.1.27). Catalysed by undecaprenyl-diphosphatase: uppP (Minf_0812).
* UDP-D-glucose + 1,2-Diacyl-sn-glycerol => beta-Glc-DAG. UDP-D-glucose + 1,2-Diacyl-sn-glycerol <=> UDP + beta-Glc-DAG (R12898, EC 2.4.1.315). Catalysed by processive 1,2-diacylglycerol beta-glucosyltransferase: murG (Minf_0951), Minf_1632.
* UDP-D-glucose + beta-Glc-DAG => Glc2-DAG. UDP-D-glucose + beta-Glc-DAG <=> UDP + Glc2-DAG (R12899, EC 2.4.1.315). Catalysed by processive 1,2-diacylglycerol beta-glucosyltransferase: murG, Minf_1632.
